# Lipid metabolism > fatty acid metabolism > acetyl-CoA carboxylation > polymeric acetyl-CoA carboxylase complex > carboxyltransferase subunit beta

Organism: Chenopodium quinoa
Source: MapMan bin assignment (MapMan store resource 546)

Genes assigned to this bin (6):
aur62004684-ra, aur62006476-ra, aur62032522-ra, aur62041919-ra, aur62042261-ra, yp_009380139.1

Identifier: 5.1.3.2.2
Parent bin: Lipid metabolism > fatty acid metabolism > acetyl-CoA carboxylation > polymeric acetyl-CoA carboxylase complex
